Protein biosynthesis > ribosome biogenesis > small ribosomal subunit (SSU) > SSU proteome > component RPS23
Anthoceros agrestis, MapMan bin assignment (PLAZA 5.0)

Identifier: 17.1.3.1.24
Parent bin: Protein biosynthesis > ribosome biogenesis > small ribosomal subunit (SSU) > SSU proteome

Genes assigned to this bin (1):
- AagrBONN_evm.TU.Sc2ySwM_344.151
